A0A8I5ZU39
Organism: Rattus norvegicus (translated from human by orthology)
Evidence: text mining, prediction, high-throughput screens or automatic expansion of pathway diagrams; not curated as such by hand
Identifier: A0A8I5ZU39

Text-mined or predicted regulation:
1. Transcription factors without a cited paper, each regulates transcription of A0A8I5ZU39: Egr1, Fos, Foxa1, Gata3 [PAZAR, DoRothEA confidence D]